Gut microbiome atlas model msp_0500: Glutathione metabolism
Organism: unclassified Erysipelotrichaceae (metagenomic species pangenome msp_0500)
4 reactions.
The model file names no subsystems; reactions are grouped by the subsystem or pathway that their identifiers have in BiGG, VMH, KEGG or MetaCyc, so a group may be only a fragment of its pathway.

- H2O + GSH ⇌ L-Glutamate + Cys-Gly in the cytosol. glutathione hydralase (periplasmic) (EC 2.3.2.2, 3.4.11.4), no gene assigned.
- H2O + Cys-Gly ⇌ Glycine + L-Cysteine in the cytosol. membrane alanyl aminopeptidase (EC 3.4.11.2, 3.4.11.1, 3.4.11.23, 3.4.13.3), no gene assigned.
- H2O + 2'-Deoxyribonucleoside diphosphate + Tryparedoxin disulfide → 2 H+ + Ribonucleoside diphosphate + Tryparedoxin in the cytosol. 2'-deoxyribonucleoside-diphosphate:tryparedoxin-disulfide (EC 1.17.4.1), no gene assigned.
- TSH + Ribonucleoside diphosphate → H2O + TSST + 2'-Deoxyribonucleoside diphosphate in the cytosol. 2'-deoxyribonucleoside-diphosphate:trypanothione-disulfide (EC 1.17.4.1), no gene assigned.